MapMan bin: RNA biosynthesis > RNA polymerase II-dependent transcription > transcription elongation > ELONGATOR transcription elongation complex > component ELP1
Species: Tarenaya hassleriana
Database: MapMan bin assignment (PLAZA 5.0)
Identifier: 15.3.5.2.1
Parent bin: RNA biosynthesis > RNA polymerase II-dependent transcription > transcription elongation > ELONGATOR transcription elongation complex

Genes assigned to this bin (1):
- THA.LOC104799353
